Acylcarnitine 11-Methylicosanoylcarnitine (SMP0123722, PW125178)

Organism: Homo sapiens
Category: Metabolite Pathway / Metabolic

Summary
11-Methylicosanoylcarnitine is an acylcarnitine. The general role of acylcarnitines is to transport acyl-groups, organic acids and fatty acids, from the cytoplasm into the mitochondria so that they can be broken down to produce energy. As part of this process, 11-methylicosanoic acid is first transported into the cell via the long-chain fatty acid transport protein 1 (FATP1). Once inside the cell it undergoes a reaction to form an acyl-CoA derivative called 11-methylicosanoyl-CoA. This reaction is facilitated by the long-chain fatty-acid CoA ligase 1 protein, which adds a CoA moiety to appropriate acyl groups. Many acyl-CoA groups will then further react with other zwitterionic compounds such as carnitine (to form acylcarnitines) and amino acids (to form acyl amides). The carnitine needed to form acylcarnitines inside the cell is transported into the cell by the organic cation/carnitine transporter 2. In forming an acylcarnitine derivative, 11-methylicosanoyl-CoA reacts with L-carnitine to form 11-methylicosanoylcarnitine. This reaction is catalyzed by carnitine O-palmitoyltransferase. This enzyme resides in the mitochondrial outer membrane. While this reaction takes place, the 11-methylicosanoylcarnitine is moved into the mitochondrial intermembrane space. Following the reaction, the newly synthesized acylcarnitine is transported into the mitochondrial matrix by a mitochondrial carnitine/acylcarnitine carrier protein found in the mitochondrial inner membrane. Once in the matrix, 11-methylicosanoylcarnitine can react with the carnitine O-palmitoyltransferase 2 enzyme found in the mitochondrial inner membrane to once again form 11-methylicosanoyl-CoA and L-carnitine. 11-Methylicosanoyl-CoA then enters into the mitochondrial beta-oxidation pathway to form aceytl-CoA. Acetyl-CoA can go on to enter the TCA cycle, or it can react with L-carnitine to form L-acetylcarnitine in a reaction catalyzed by Carnitine O-acetyltransferase. This reaction can occur in both directions, and L-acetylcarnitine and CoA can react to form acetyl-CoA and L-carnitine in certain circumstances. Finally, acetyl-CoA in the cytosol can be catalyzed by acetyl-CoA carboxylase 1 to form malonyl-CoA, which inhibits the action of carnitine O-palmitoyltransferase 1, thereby preventing 11-methylicosanoylcarnitine from forming and thereby preventing it from being transported into the mitochondria.

Proteins
Carnitine O-palmitoyltransferase 1, liver isoform (CPT1A, P50416); Long-chain fatty acid transport protein 1 (SLC27A1, Q6PCB7); Mitochondrial carnitine/acylcarnitine carrier protein (SLC25A20, O43772); Long-chain-fatty-acid--CoA ligase 1 (ACSL1, P33121); Acetyl-CoA carboxylase 1 (ACACA, Q13085); Malonyl-CoA decarboxylase, mitochondrial (MLYCD, O95822); Carnitine O-palmitoyltransferase 2, mitochondrial (CPT2, P23786); Carnitine O-acetyltransferase (CRAT, P43155); Transporter

Genes in the diagram
SLC22A5

Compounds and other labels in the diagram
Acetyl-CoA; Adenosine monophosphate; Adenosine triphosphate; Biotin; Carbon dioxide; Coenzyme A; Fatty Acids; L-Acetylcarnitine; L-Carnitine; Magnesium; Malonyl-CoA; Manganese; Pyrophosphate

Reactions among these elements
1. Malonyl-CoA => Acetyl-CoA + Carbon dioxide; enzyme: Malonyl-CoA decarboxylase, mitochondrial (MLYCD)
2. Acetyl-CoA + L-Carnitine <=> L-Acetylcarnitine + Coenzyme A; enzyme: Carnitine O-acetyltransferase (CRAT)
3. L-Acetylcarnitine + L-Carnitine => Acetyl-CoA + Coenzyme A; enzyme: Carnitine O-acetyltransferase (CRAT)
4. Acetyl-CoA => Malonyl-CoA; enzyme: Acetyl-CoA carboxylase 1 (ACACA)

References
PMID 1607358, PMID 8584017, PMID 14702039, PMID 12189492, PMID 7892212